Organism: Palleronia caenipelagi. Proteins placed by automatic annotation (unreviewed entries).

Sub-pathway: succinyl-CoA from propanoyl-CoA
Step 1 of 3: propionyl-CoA carboxylase (EC 6.4.1.3). Genes: FEV53_13945 (A0A547PR38)
  propanoyl-CoA + hydrogencarbonate + ATP = (S)-methylmalonyl-CoA + ADP + phosphate + H(+) [RHEA:23720]

Pathway: propanoyl-CoA degradation (metabolic intermediate metabolism) in Palleronia caenipelagi.
